Glycerol degradation via glycerol kinase pathway in Enterococcus asini ATCC 700915

Class: Polyol metabolism. Proteins placed by automatic annotation (unreviewed entries).

Sub-pathway: sn-glycerol 3-phosphate from glycerol
Step 1 of 1: glycerol kinase (EC 2.7.1.30). Genes: glpK (UAS_01063, R2PUR4)
  glycerol + ATP = sn-glycerol 3-phosphate + ADP + H(+) [RHEA:21644]
